Organism: Cyclobacterium marinum DSM 745, genome GCF_000222485.1 (Bacteroidota); 7 of 12 orthologous groups of one pathway present.

- MenF, Isochorismate synthase (COG1169; EC 5.4.4.2): CYCMA_RS15680 (WP_014021189.1, 402 aa)
  chorismate = isochorismate
- MenD, 2-succinyl-5-enolpyruvyl-6-hydroxy-3-cyclohexene-1-carboxylate synthase (COG1165; EC 2.2.1.9): CYCMA_RS15675 (WP_014021188.1, 559 aa)
  isochorismate + 2-oxoglutarate + H(+) = 5-enolpyruvoyl-6-hydroxy-2-succinyl-cyclohex-3-ene-1-carboxylate + CO2
- MenH, 2-succinyl-6-hydroxy-2,4-cyclohexadiene-1-carboxylate synthase (COG0596; EC 4.2.99.20): CYCMA_RS00990 (WP_014018277.1, 333 aa), CYCMA_RS05800 (WP_014019245.1, 267 aa), CYCMA_RS07525 (WP_014019580.1, 278 aa), CYCMA_RS08145 (WP_157466652.1, 266 aa), CYCMA_RS08225 (WP_014019714.1, 256 aa), CYCMA_RS09095 (WP_014019892.1, 253 aa), CYCMA_RS10395 (WP_211209945.1, 152 aa), CYCMA_RS10405 (WP_052316214.1, 107 aa), CYCMA_RS14615 (WP_014020974.1, 314 aa), CYCMA_RS22510 (WP_014022530.1, 306 aa), CYCMA_RS24860 (WP_014022998.1, 268 aa)
  5-enolpyruvoyl-6-hydroxy-2-succinyl-cyclohex-3-ene-1-carboxylate = (1R,6R)-6-hydroxy-2-succinyl-cyclohexa-2,4-diene-1-carboxylate + pyruvate
- MenE/FadK, O-succinylbenzoic acid-CoA ligase (COG0318; EC 6.2.1.26): CYCMA_RS12625 (WP_014020587.1, 331 aa), CYCMA_RS17630 (WP_041934751.1, 560 aa), CYCMA_RS24620 (WP_014022951.1, 353 aa)
  2-succinylbenzoate + ATP + CoA = 2-succinylbenzoyl-CoA + AMP + diphosphate
- MenB, 1,4-dihydroxy-2-naphthoyl-CoA synthase (COG0447; EC 4.1.3.36): CYCMA_RS24625 (WP_014022952.1, 278 aa)
  2-succinylbenzoyl-CoA + H(+) = 1,4-dihydroxy-2-naphthoyl-CoA + H2O
- FadM, 1,4-dihydroxy-2-naphthoyl-CoA hydrolase (COG0824; EC 3.1.2.28): CYCMA_RS14460 (WP_014020943.1, 138 aa), CYCMA_RS17395 (WP_014021522.1, 171 aa)
  1,4-dihydroxy-2-naphthoyl-CoA + H2O = 1,4-dihydroxy-2-naphthoate + CoA + H(+)
- MenA, 1,4-dihydroxy-2-naphthoate polyprenyltransferase (COG1575; EC 2.5.1.74): CYCMA_RS22835 (WP_014022592.1, 301 aa)
  an all-trans-polyprenyl diphosphate + 1,4-dihydroxy-2-naphthoate + H(+) = a 2-demethylmenaquinol + CO2 + diphosphate
Not found in this genome: MenC (COG1441), MqnA (COG1427), Add (COG1816), MtnN (COG0775), MqnD (COG2107)

Pathway or system: Menaquinone biosynthesis.
